Alternate Carbon Metabolism in Pseudorhodobacter psychrotolerans PAMC 27389
Subsystem of EMBL GEMs Pseudorhodobacter psychrotolerans PAMC 27389, a genome-scale metabolic model of Pseudorhodobacter psychrotolerans PAMC 27389. It holds 108 reactions and 105 genes.
The model file names no subsystems; reactions are grouped by the subsystem or pathway that their identifiers have in BiGG, VMH, KEGG or MetaCyc, so a group may be only a fragment of its pathway.

1. 2-dehydro-D-gluconate reductase (NADH)
   H+ + Nicotinamide adenine dinucleotide - reduced + 2-Dehydro-D-gluconate → D-Gluconate + Nicotinamide adenine dinucleotide  (cytosol)
   Genes: WP_054009024.1

2. 5-dehydro-D-gluconate reductase, EC 1.1.1.69
   5-Dehydro-D-gluconate + H+ + Nicotinamide adenine dinucleotide phosphate - reduced ⇌ D-Gluconate + Nicotinamide adenine dinucleotide phosphate  (cytosol)
   Genes: WP_054007126.1

3. Gluconokinase, EC 2.7.1.12
   ATP + D-Gluconate → 6-Phospho-D-gluconate + ADP + H+  (cytosol)
   Genes: WP_054007196.1

4. 2-dehydro-D-gluconate reductase (NADPH), EC 1.1.1.215
   H+ + Nicotinamide adenine dinucleotide phosphate - reduced + 2-Dehydro-D-gluconate → D-Gluconate + Nicotinamide adenine dinucleotide phosphate  (cytosol)
   Genes: WP_054009024.1

5. 2hh24dd hydratase
   H2O + 2-Hydroxyhepta-2-4-dienedioate → 2,4-Dihydroxyhept-2-enedioate  (cytosol)
   Genes: WP_054008475.1

6. 2,4-dihydroxyhept-2-ene-1,7-dioic acid aldolase, EC 4.1.2.52
   2,4-Dihydroxyhept-2-enedioate → Pyruvate + Succinic semialdehyde  (cytosol)
   Genes: WP_054008474.1

7. 2-dehydro-3-deoxy-6-phosphogalactonate aldolase, EC 4.1.2.55
   2-Dehydro-3-deoxy-D-galactonate 6-phosphate ⇌ Glyceraldehyde 3-phosphate + Pyruvate  (cytosol)
   Genes: WP_054008406.1

8. Arabinose-5-phosphate isomerase, EC 5.3.1.13
   D-Ribulose 5-phosphate ⇌ D-Arabinose 5-phosphate  (cytosol)
   Genes: WP_054006683.1

9. N-acetylmuramate 6-phosphate hydrolase, EC 4.2.1.126
   N-acetylmuramate 6-phosphate + H2O → N-Acetyl-D-glucosamine 6-phosphate + D-Lactate  (cytosol)
   Genes: WP_054004695.1

10. N-acetylglucosamine-6-phosphate deacetylase, EC 3.5.1.25
   N-Acetyl-D-glucosamine 6-phosphate + H2O → Acetate + D-Glucosamine 6-phosphate  (cytosol)
   Genes: WP_054004699.1

11. Glucosamine-6-phosphate deaminase, EC 3.5.99.6
   D-Glucosamine 6-phosphate + H2O → D-Fructose 6-phosphate + Ammonium  (cytosol)
   Genes: WP_054007344.1

12. Mannose-6-phosphate isomerase, EC 5.3.1.8
   D-Mannose 6-phosphate ⇌ D-Fructose 6-phosphate  (cytosol)
   Genes: WP_054008884.1

13. Alcohol dehydrogenase (methanol), EC 1.1.1.244
   Methanol + Nicotinamide adenine dinucleotide ⇌ Formaldehyde + H+ + Nicotinamide adenine dinucleotide - reduced  (cytosol)
   Genes: WP_054007107.1

14. Alcohol dehydrogenase (glycerol), EC 1.1.1.72
   D-Glyceraldehyde + H+ + Nicotinamide adenine dinucleotide - reduced ⇌ Glycerol + Nicotinamide adenine dinucleotide  (cytosol)
   Genes: WP_054007107.1 or WP_054008086.1

15. Glycerol dehydrogenase, EC 1.1.1.6
   Glycerol + Nicotinamide adenine dinucleotide → Dihydroxyacetone + H+ + Nicotinamide adenine dinucleotide - reduced  (cytosol)

16. Glycerol kinase, EC 2.7.1.30
   ATP + Glycerol → ADP + Glycerol 3-phosphate + H+  (cytosol)
   Genes: WP_054008495.1

17. Glycerol-3-phosphate dehydrogenase (NADP), EC 1.1.1.94
   Glycerol 3-phosphate + Nicotinamide adenine dinucleotide phosphate ⇌ Dihydroxyacetone phosphate + H+ + Nicotinamide adenine dinucleotide phosphate - reduced  (cytosol)
   Genes: WP_054006778.1

18. Alcohol dehydrogenase (butanol), EC 1.1.1, 1.1.1.-
   Nicotinamide adenine dinucleotide + Butanol ⇌ Butanal + H+ + Nicotinamide adenine dinucleotide - reduced  (cytosol)
   Genes: WP_054007107.1

19. Aldehyde dehydrogenase (butanal, NAD)
   Butanal + H2O + Nicotinamide adenine dinucleotide → Butyrate (n-C4:0) + 2 H+ + Nicotinamide adenine dinucleotide - reduced  (cytosol)
   Genes: WP_054005921.1

20. Aldehyde dehydrogenase (phenylacetaldehyde, NAD), EC 1.2.1.5
   H2O + Nicotinamide adenine dinucleotide + Phenylacetaldehyde ⇌ 2 H+ + Nicotinamide adenine dinucleotide - reduced + Phenylacetic acid  (cytosol)
   Genes: WP_054007202.1

21. Phenylacetate-CoA ligase, EC 6.2.1.30
   ATP + Coenzyme A + Phenylacetic acid → AMP + Phenylacetyl-CoA + Diphosphate  (cytosol)
   Genes: WP_054008181.1

22. Ring 1,2-phenylacetyl-CoA epoxidase (NADPH)
   H+ + Nicotinamide adenine dinucleotide phosphate - reduced + O2 + Phenylacetyl-CoA → H2O + Nicotinamide adenine dinucleotide phosphate + Ring 1,2-epoxyphenylacetyl-CoA  (cytosol)

23. Ring 1,2-epoxyphenylacetyl-CoA isomerase (oxepin-CoA forming)
   Ring 1,2-epoxyphenylacetyl-CoA ⇌ 2-oxepin-2(3H)-ylideneacetyl-CoA  (cytosol)
   Genes: WP_054004559.1

24. Oxepin-CoA hydrolase/ 3-oxo-5,6-dehydrosuberyl-CoA semialdehyde dehydrogenase (NADP+)
   2-oxepin-2(3H)-ylideneacetyl-CoA + 2 H2O + Nicotinamide adenine dinucleotide phosphate → 3-oxo-5,6-dehydrosuberyl-CoA + 2 H+ + Nicotinamide adenine dinucleotide phosphate - reduced  (cytosol)
   Genes: WP_054006990.1

25. 3-oxo-5,6-dehydrosuberyl-CoA thiolase, EC 2.3.1.223
   3-oxo-5,6-dehydrosuberyl-CoA + Coenzyme A → 2,3-dehydroadipyl-CoA + Acetyl-CoA  (cytosol)
   Genes: WP_054004559.1 and WP_054006630.1

26. 2,3-dehydroadipyl-CoA hydratase, EC 4.2.1.17
   2,3-dehydroadipyl-CoA + H2O ⇌ (3S)-3-Hydroxyadipyl-CoA  (cytosol)
   Genes: WP_054004623.1 or WP_054004783.1

27. 3-hydroxyadipyl-CoA dehydrogenase (NAD+), EC 1.1.1.35
   (3S)-3-Hydroxyadipyl-CoA + Nicotinamide adenine dinucleotide ⇌ H+ + Nicotinamide adenine dinucleotide - reduced + 3-Oxoadipyl-CoA  (cytosol)
   Genes: WP_054004721.1

28. Aldehyde dehydrogenase (propanal, NADP)
   H2O + Nicotinamide adenine dinucleotide phosphate + Propanal → 2 H+ + Nicotinamide adenine dinucleotide phosphate - reduced + Propionate (n-C3:0)  (cytosol)
   Genes: WP_054005910.1

29. Acetate-CoA ligase (ADP-forming), EC 6.2.1.13
   ATP + Coenzyme A + Propionate (n-C3:0) → ADP + Phosphate + Propanoyl-CoA  (cytosol)
   Genes: WP_054005195.1

30. Pyruvate synthase
   2-Oxobutanoate + Coenzyme A + Ferredoxin (oxidized form 4:2) ⇌ CO2 + H+ + Propanoyl-CoA + Ferredoxin (reduced form 4:2)  (cytosol)

31. 3-methyl-2-oxopentanoate dehydrogenase (ferredoxin)
   (S)-3-Methyl-2-oxopentanoate + Coenzyme A + Ferredoxin (oxidized form 4:2) ⇌ CO2 + H+ + 2-Methylbutanoyl-CoA + Ferredoxin (reduced form 4:2)  (cytosol)

32. Phosphate acetyltransferase, EC 2.3.1.8
   Phosphate + Propanoyl-CoA → Coenzyme A + Propanoyl phosphate  (cytosol)

33. Propionate kinase, EC 2.7.2.15
   ADP + Propanoyl phosphate ⇌ ATP + Propionate (n-C3:0)  (cytosol)
   Genes: WP_054005312.1 or WP_054008734.1

34. Allantoate amidohydrolase, EC 3.5.3.9
   Allantoate + 2 H+ + 2 H2O → CO2 + 2 Ammonium + (-)-Ureidoglycolate  (cytosol)

35. L-fucose isomerase, EC 5.3.1.3
   D Arabinose ⇌ D-Ribulose  (cytosol)
   Genes: WP_054006734.1

36. L-arabinose isomerase, EC 5.3.1.4
   L-Arabinose ⇌ L-Ribulose  (cytosol)

37. L-ribulokinase (L-ribulose), EC 2.7.1.16
   ATP + L-Ribulose → ADP + H+ + L-Ribulose 5-phosphate  (cytosol)
   Genes: WP_054008690.1

38. L-ribulose-phosphate 4-epimerase, EC 5.1.3.4
   L-Ribulose 5-phosphate ⇌ D-Xylulose 5-phosphate  (cytosol)
   Genes: WP_054005240.1

39. Arginine deiminase, EC 3.5.3.6
   L-Arginine + H2O → L-Citrulline + Ammonium  (cytosol)
   Genes: WP_054008770.1

40. 3,5-cyclic-nucleotide phosphodiesterase
   H2O + Cyclic diguanosine monophosphate → H+ + 5-Phosphoguanylyl(3->5)guanosine  (cytosol)
   Genes: WP_054004572.1 or WP_054005574.1 or WP_054006359.1 or WP_054007577.1 or WP_054007980.1

41. Cytidine hydrolase, EC 3.2.2.8
   Cytidine + H2O → Cytosine + D-Ribose  (cytosol)
   Genes: WP_054005366.1

42. Ribokinase, EC 2.7.1.15
   ATP + D-Ribose → ADP + H+ + Alpha-D-Ribose 5-phosphate  (cytosol)
   Genes: WP_054005483.1 or WP_054007157.1 or WP_054008691.1

43. Phosphopentomutase, EC 5.4.2, 5.4.2.2, 5.4.2.7
   Alpha-D-Ribose 1-phosphate ⇌ Alpha-D-Ribose 5-phosphate  (cytosol)
   Genes: WP_054006891.1 or WP_054008685.1 or WP_054009121.1

44. Deoxyribokinase, EC 2.7.1.15
   ATP + Deoxyribose → 2-Deoxy-D-ribose 5-phosphate + ADP + H+  (cytosol)
   Genes: WP_054005483.1

45. Deoxyribose-phosphate aldolase, EC 4.1.2.4
   2-Deoxy-D-ribose 5-phosphate → Acetaldehyde + Glyceraldehyde 3-phosphate  (cytosol)
   Genes: WP_054008272.1 or WP_082351558.1

46. Aldehyde dehydrogenase (acetaldehyde, NAD), EC 1.2.1.5
   Acetaldehyde + H2O + Nicotinamide adenine dinucleotide → Acetate + 2 H+ + Nicotinamide adenine dinucleotide - reduced  (cytosol)
   Genes: WP_054004885.1 or WP_054005910.1 or WP_054005921.1 or WP_054007202.1 or WP_054007766.1

47. Aldehyde dehydrogenase (acetaldehyde, NADP), EC 1.2.1.5
   Acetaldehyde + H2O + Nicotinamide adenine dinucleotide phosphate → Acetate + 2 H+ + Nicotinamide adenine dinucleotide phosphate - reduced  (cytosol)
   Genes: WP_054005910.1

48. Phosphopentomutase 2 (deoxyribose), EC 5.4.2.7
   2-Deoxy-D-ribose 1-phosphate ⇌ 2-Deoxy-D-ribose 5-phosphate  (cytosol)
   Genes: WP_054006891.1

49. Formyl-CoA Transferase, EC 2.8.3.16
   Formyl-CoA + Oxalate ⇌ Formate + Oxalyl-CoA  (cytosol)
   Genes: WP_054006018.1

50. Fructoselysine Kinase
   ATP + Fructoselysine → ADP + Fructoselysine Phosphate + H+  (cytosol)
   Genes: WP_054008783.1

51. Fructoselysine phosphate deglycase
   Fructoselysine Phosphate + H2O ⇌ D-Glucose 6-phosphate + L-Lysine  (cytosol)
   Genes: WP_054008784.1

52. Phosphoglucomutase, EC 5.4.2.5
   D-Glucose 1-phosphate ⇌ D-Glucose 6-phosphate  (cytosol)
   Genes: WP_054005203.1 or WP_054005325.1 or WP_054008188.1 or WP_054008685.1

53. Glycerol-2-phosphate phosphatase, EC 3.1.3.19
   Glycerol 2-phosphate + H2O → Glycerol + Phosphate  (cytosol)
   Genes: WP_054007631.1

54. Galactarate dehydratase, EC 4.2.1.42
   D-Galactarate → 5-Dehydro-4-deoxy-D-glucarate + H2O  (cytosol)
   Genes: WP_054008686.1

55. 5-dehydro-4-deoxyglucarate aldolase, EC 4.1.2.20
   5-Dehydro-4-deoxy-D-glucarate → 2-Hydroxy-3-oxopropanoate + Pyruvate  (cytosol)
   Genes: WP_054004520.1

56. Hydroxypyruvate isomerase, EC 5.3.1.22
   Hydroxypyruvate ⇌ 2-Hydroxy-3-oxopropanoate  (cytosol)
   Genes: WP_054005445.1

57. Tartronate semialdehyde reductase, EC 1.1.1.60
   2-Hydroxy-3-oxopropanoate + H+ + Nicotinamide adenine dinucleotide - reduced ⇌ (R)-Glycerate + Nicotinamide adenine dinucleotide  (cytosol)
   Genes: WP_054004806.1 or WP_054006115.1 or WP_054007841.1 or WP_054008719.1

58. Galactonate dehydratase, EC 4.2.1.6
   D-Galactonate → 2-Dehydro-3-deoxy-D-galactonate + H2O  (cytosol)
   Genes: WP_054005637.1 or WP_054008406.1

59. 2-dehydro-3-deoxygalactonokinase, EC 2.7.1.58
   2-Dehydro-3-deoxy-D-galactonate + ATP → 2-Dehydro-3-deoxy-D-galactonate 6-phosphate + ADP + H+  (cytosol)
   Genes: WP_054008407.1

60. Aldose-1-epimerase, EC 5.1.3.3
   Beta D-Galactose → D-Galactose  (periplasm)
   Genes: WP_054005723.1

61. A-galactosidase (melibiose), EC 3.2.1.22
   H2O + Melibiose → D-Galactose + D-Glucose  (cytosol)
   Genes: WP_054008754.1 or WP_054008819.1

62. Galactokinase, EC 2.7.1.6
   ATP + D-Galactose ⇌ ADP + Alpha-D-Galactose 1-phosphate + H+  (cytosol)

63. UDPglucose--hexose-1-phosphate uridylyltransferase, EC 2.7.7.12
   Alpha-D-Galactose 1-phosphate + UDPglucose ⇌ D-Glucose 1-phosphate + UDPgalactose  (cytosol)

64. UDPglucose 4-epimerase, EC 5.1.3.2
   UDPglucose ⇌ UDPgalactose  (cytosol)
   Genes: WP_054005880.1 or WP_054008882.1 or WP_054008940.1 or WP_082351618.1

65. Xylose isomerase, EC 5.3.1.5
   D-Glucose ⇌ D-Fructose  (cytosol)
   Genes: WP_054005508.1

66. Hexokinase (D-fructose:ATP), EC 2.7.1.4
   ATP + D-Fructose → ADP + D-Fructose 6-phosphate + H+  (cytosol)
   Genes: WP_054005857.1 or WP_054006812.1 or WP_054007088.1

67. Glucuronate isomerase (D-glucuronate), EC 5.3.1.12
   D-Glucuronate ⇌ D-Fructuronate  (cytosol)

68. Mannonate oxidoreductase, EC 1.1.1.57
   D-Mannonate + Nicotinamide adenine dinucleotide ⇌ D-Fructuronate + H+ + Nicotinamide adenine dinucleotide - reduced  (cytosol)
   Genes: WP_054008508.1

69. Hexokinase (D-mannose:ATP), EC 2.7.1.7
   ATP + D-Mannose → ADP + H+ + D-Mannose 6-phosphate  (cytosol)
   Genes: WP_054006812.1

70. Phosphomannomutase, EC 5.4.2.8
   D-Mannose 1-phosphate ⇌ D-Mannose 6-phosphate  (cytosol)
   Genes: WP_054008685.1 or WP_054008884.1

71. Hydroxypyruvate reductase (NADH), EC 1.1.1.81
   H+ + Hydroxypyruvate + Nicotinamide adenine dinucleotide - reduced → (R)-Glycerate + Nicotinamide adenine dinucleotide  (cytosol)
   Genes: WP_054004473.1 or WP_054006204.1 or WP_054007283.1 or WP_054007290.1 or WP_054008436.1 or WP_054009024.1

72. Hydroxypyruvate reductase (NADPH), EC 1.1.1.81
   H+ + Hydroxypyruvate + Nicotinamide adenine dinucleotide phosphate - reduced → (R)-Glycerate + Nicotinamide adenine dinucleotide phosphate  (cytosol)
   Genes: WP_054006204.1 or WP_054007283.1 or WP_054009024.1

73. Ketoinositol reductase
   Myo-Inositol + Nicotinamide adenine dinucleotide phosphate ⇌ H+ + Nicotinamide adenine dinucleotide phosphate - reduced + 2-Inosose  (cytosol)
   Genes: WP_054007089.1 or WP_054008949.1

74. B-galactosidase, EC 3.2.1.23
   H2O + Lactose → D-Galactose + D-Glucose  (cytosol)
   Genes: WP_054008961.1

75. Lactaldehyde dehydrogenase, EC 1.2.1.22
   H2O + L-Lactaldehyde + Nicotinamide adenine dinucleotide → 2 H+ + L-Lactate + Nicotinamide adenine dinucleotide - reduced  (cytosol)
   Genes: WP_054005910.1 or WP_054005921.1 or WP_054007285.1 or WP_054008086.1

76. Lacaldehyde reductase (S-propane-1,2-diol forming), EC 1.1.1.77
   H+ + L-Lactaldehyde + Nicotinamide adenine dinucleotide - reduced ⇌ (S)-Propane-1,2-diol + Nicotinamide adenine dinucleotide  (cytosol)
   Genes: WP_054007107.1

77. Malate decarboxylating oxidoreductase (decarboxylating), EC 1.1.1.83
   D-Malate + Nicotinamide adenine dinucleotide → CO2 + Nicotinamide adenine dinucleotide - reduced + Pyruvate  (cytosol)

78. 2-methylcitrate dehydratase, EC 4.2.1.79
   2-Methylcitrate → Cis-2-Methylaconitate + H2O  (cytosol)

79. 2-methylisocitrate dehydratase, EC 4.2.1.99
   Cis-2-Methylaconitate + H2O ⇌ Methylisocitrate  (cytosol)
   Genes: WP_054008587.1

80. Maltodextrin glucosidase (maltoheptaose), EC 3.2.1.20
   H2O + Maltoheptaose → D-Glucose + Maltohexaose  (cytosol)
   Genes: WP_054008403.1

81. Maltodextrin glucosidase (maltohexaose), EC 3.2.1.20
   H2O + Maltohexaose → D-Glucose + Maltopentaose  (cytosol)
   Genes: WP_054008403.1

82. Maltodextrin glucosidase (maltopentaose), EC 3.2.1.74
   H2O + Maltopentaose → D-Glucose + Maltotetraose  (cytosol)
   Genes: WP_054008403.1

83. Maltodextrin glucosidase (maltotetraose)
   H2O + Maltotetraose → D-Glucose + Maltotriose  (cytosol)
   Genes: WP_054008403.1

84. Maltodextrin glucosidase (maltotriose), EC 3.2.1.20
   H2O + Maltotriose → D-Glucose + Maltose  (cytosol)
   Genes: WP_054008403.1

85. Maltose trehalose isomerase, EC 5.4.99.16
   Trehalose ⇌ Maltose  (cytosol)
   Genes: WP_054008347.1

86. Methylmalonyl-CoA mutase
   Succinyl-CoA → (S)-Methylmalonyl-CoA  (cytosol)
   Genes: WP_054007666.1

87. Methylmalonyl-CoA decarboxylase, EC 4.1.1.9
   H+ + (S)-Methylmalonyl-CoA → CO2 + Propanoyl-CoA  (cytosol)

88. Methylmalonyl-CoA epimerase, EC 5.1.99.1
   (R)-Methylmalonyl-CoA ⇌ (S)-Methylmalonyl-CoA  (cytosol)
   Genes: WP_054006910.1

89. Methylmalonyl-CoA mutase, EC 5.4.99.2
   Succinyl-CoA → (R)-Methylmalonyl-CoA  (cytosol)
   Genes: WP_054006111.1 or WP_054007666.1

90. D-mannonate hydrolyase, EC 4.2.1.8
   D-Mannonate → 2-Dehydro-3-deoxy-D-gluconate + H2O  (cytosol)

91. 2-dehydro-3-deoxygluconokinase, EC 2.7.1.45
   2-Dehydro-3-deoxy-D-gluconate + ATP → 2-Dehydro-3-deoxy-D-gluconate 6-phosphate + ADP + H+  (cytosol)
   Genes: WP_054008496.1

92. 2-oxopent-4-enoate hydratase, EC 4.2.1.80
   H2O + 2-Oxopent-4-enoate → 4-Hydroxy-2-oxopentanoate  (cytosol)
   Genes: WP_054008475.1

93. Phosphoglycolate phosphatase, EC 3.1.3.18
   2-Phosphoglycolate + H2O → Glycolate + Phosphate  (cytosol)
   Genes: WP_054004932.1 or WP_054008223.1 or WP_082351752.1

94. Glycolate oxidase
   Glycolate + Ubiquinone-8 → Glyoxylate + Ubiquinol-8  (cytosol)
   Genes: (WP_054005451.1 and WP_054005592.1) or (WP_054005451.1 and WP_054005452.1 and WP_054005592.1)

95. Glycolate oxidase
   Glycolate + Menaquinone 8 → Glyoxylate + Menaquinol 8  (cytosol)
   Genes: (WP_054005451.1 and WP_054005592.1) or (WP_054005451.1 and WP_054005452.1 and WP_054005592.1)

96. Glycolate oxidase
   2-Demethylmenaquinone 8 + Glycolate → 2-Demethylmenaquinol 8 + Glyoxylate  (cytosol)
   Genes: (WP_054005451.1 and WP_054005592.1) or (WP_054005451.1 and WP_054005452.1 and WP_054005592.1)

97. Sucrose hydrolyzing enzyme, EC 3.2.1.48
   H2O + Sucrose → D-Fructose + D-Glucose  (cytosol)
   Genes: WP_054008403.1

98. Trehalose-6-phosphate hydrolase, EC 3.2.1.93
   H2O + Alpha,alpha'-Trehalose 6-phosphate → D-Glucose 6-phosphate + D-Glucose  (cytosol)
   Genes: WP_054008403.1

99. Alpha,alpha-trehalase (periplasm), EC 3.2.1.28
   H2O + Trehalose → 2 D-Glucose  (periplasm)
   Genes: WP_054008759.1

100. Uridine hydrolase, EC 3.2.2.3
   H2O + Uridine → D-Ribose + Uracil  (cytosol)
   Genes: WP_054005366.1

101. Xylose isomerase, EC 5.3.1.5
   D-Xylose ⇌ D-Xylulose  (cytosol)
   Genes: WP_054005508.1

102. Xylulokinase, EC 2.7.1.17
   ATP + D-Xylulose → ADP + H+ + D-Xylulose 5-phosphate  (cytosol)
   Genes: WP_054005507.1 or WP_054007104.1

103. L-xylulokinase, EC 2.7.1.53
   ATP + L-Xylulose → ADP + H+ + L-Xylulose 5-phosphate  (cytosol)
   Genes: WP_054007098.1

104. L-xylulose 5-phosphate 3-epimerase, EC 5.1.3.22
   L-Xylulose 5-phosphate → L-Ribulose 5-phosphate  (cytosol)

105. Gamma-glutamyl-gamma aminobutyric acid dehydrogenase, EC 1.2.1.-
   Gamma-glutamyl-gamma-butyraldehyde + H2O + Nicotinamide adenine dinucleotide phosphate ⇌ Gamma-glutamyl-gamma aminobutyric acid + 2 H+ + Nicotinamide adenine dinucleotide phosphate - reduced  (cytosol)

106. Gamma-glutamyl-gamma-aminobutyric acid hydrolase, EC 3.5.1.94
   Gamma-glutamyl-gamma aminobutyric acid + H2O → 4-Aminobutanoate + L-Glutamate  (cytosol)
   Genes: WP_054004605.1

107. Gamma glutamyl putrescine synthase, EC 6.3.1.11
   ATP + L-Glutamate + Putrescine → ADP + Gamma-glutamyl-putrescine + H+ + Phosphate  (cytosol)
   Genes: WP_054007297.1

108. Gamma glutamyl putrescine oxidase
   Gamma-glutamyl-putrescine + H2O + O2 → Gamma-glutamyl-gamma-butyraldehyde + Hydrogen peroxide + Ammonium  (cytosol)
   Genes: WP_054004689.1